Organism: Machaerirhynchus nigripectus. Proteins placed by automatic annotation (unreviewed entries).

Sub-pathway: myo-inositol from D-glucose 6-phosphate
Step 2 of 2: inositol-phosphate phosphatase (EC 3.1.3.25). Genes: Impa2 (MACNIG_R13803, A0A7K6JA95)
  a myo-inositol phosphate + H2O = myo-inositol + phosphate [RHEA:24056]

Not placed at a step:
Other members. Genes: Impa1 (MACNIG_R05288, A0A7K6IIT1)

Pathway: myo-inositol biosynthesis (polyol metabolism) in Machaerirhynchus nigripectus.
